Pathway: Bacterial secretion system - Crassaminicella indica
KEGG pathway cras03070
Organism: Crassaminicella indica (Prokaryotes > Bacteria > Clostridia > Crassaminicella)
Genes are placed on KEGG's reference pathway by orthology. The organism may not use every step.
Class: Environmental Information Processing > Membrane transport

Gram-negative bacteria secrete a wide range of proteins whose functions include biogenesis of organelles, such as pilli and flagella, nutrient acquisition, virulence, and efflux of drugs and other toxins. Six distinct secretion systems have been shown to mediate protein export through the inner and outer membranes of Gram-negative bacteria. These pathways are highly conserved throughout the Gram-negative bacterial species. In Gram-positive bacteria, secreted proteins are commonly translocated across the single membrane by the Sec pathway or the two-arginine (Tat) pathway.

Genes:
  secD (KVH43_11315): protein translocase subunit SecD [K03072]
  secF (KVH43_11320): protein translocase subunit SecF [K03074]
  secE (KVH43_06325): preprotein translocase subunit SecE [K03073]
  secG (KVH43_09975): preprotein translocase subunit SecG [K03075]
  secY (KVH43_06495): preprotein translocase subunit SecY [K03076]
  yajC (KVH43_11290): preprotein translocase subunit YajC [K03210]
  KVH43_04705: YidC/Oxa1 family membrane protein insertase [K03217]
  secA (KVH43_07270): preprotein translocase subunit SecA [K03070; EC 7.4.2.8]
  ftsY (KVH43_11100): signal recognition particle-docking protein FtsY [K03110]
  ffh (KVH43_11110): signal recognition particle protein [K03106; EC 3.6.5.4]
